Phytohormone action > auxin > conjugation and degradation > indole-3-acetic acid-amido synthetase
Zostera marina, MapMan bin assignment (PLAZA 5.0)

Identifier: 11.2.3.1
Parent bin: Phytohormone action > auxin > conjugation and degradation

Genes assigned to this bin (3):
- Zosma03g31550
- Zosma05g22130
- Zosma06g22230
